Protein translocation > endoplasmic reticulum > co-translational insertion system > SRP (signal recognition particle) complex > component SRP72
Arabidopsis thaliana, MapMan bin assignment (PLAZA 5.0)

Identifier: 23.3.1.1.2
Parent bin: Protein translocation > endoplasmic reticulum > co-translational insertion system > SRP (signal recognition particle) complex

Genes assigned to this bin (2):
- AT1G67650 (SRP72 RNA-binding domain-containing protein)
- AT1G67680 (SRP72 RNA-binding domain-containing protein)
